Organism: Clostridium celatum DSM 1785. Proteins placed by automatic annotation (unreviewed entries).

Sub-pathway: 2-amino-4-hydroxy-6-hydroxymethyl-7,8-dihydropteridine diphosphate from 7,8-dihydroneopterin triphosphate
Step 4 of 4: 2-amino-4-hydroxy-6-hydroxymethyldihydropteridine diphosphokinase (EC 2.7.6.3); dihydroneopterin aldolase (EC 4.1.2.25). Genes: HMPREF0216_02176 (L1QEX4)
  6-hydroxymethyl-7,8-dihydropterin + ATP = (7,8-dihydropterin-6-yl)methyl diphosphate + AMP + H(+) [RHEA:11412]
  7,8-dihydroneopterin = 6-hydroxymethyl-7,8-dihydropterin + glycolaldehyde [RHEA:10540]

Sub-pathway: 7,8-dihydrofolate from 2-amino-4-hydroxy-6-hydroxymethyl-7,8-dihydropteridine diphosphate and 4-aminobenzoate
Step 1 of 2: dihydropteroate synthase (EC 2.5.1.15). Genes: HMPREF0216_02175 (L1QDV9)
  (7,8-dihydropterin-6-yl)methyl diphosphate + 4-aminobenzoate = 7,8-dihydropteroate + diphosphate [RHEA:19949]

Sub-pathway: 5,6,7,8-tetrahydrofolate from 7,8-dihydrofolate
Step 1 of 1: dihydrofolate reductase (EC 1.5.1.3). Genes: HMPREF0216_00284 (L1QN31)
  (6S)-5,6,7,8-tetrahydrofolate + NADP(+) = 7,8-dihydrofolate + NADPH + H(+) [RHEA:15009]

Pathway: tetrahydrofolate biosynthesis (cofactor biosynthesis) in Clostridium celatum DSM 1785.
